Protein lipoylation via exogenous pathway in Colletotrichum incanum

Class: Protein modification. Proteins placed by automatic annotation (unreviewed entries).

Other members. Genes: CI238_04268 (A0A166ZPZ3)
